Carbohydrate-active enzymes of one genome, by CAZy family (locus or protein name [GenBank protein]).
Glycoside Hydrolases (GH) in 13 proteins; GlycosylTransferases (GT) in 21 proteins; Polysaccharide Lyases (PL) in 1 proteins; Carbohydrate Esterases (CE) in 2 proteins; Carbohydrate-Binding Modules (CBM) in 5 proteins

GH1 (2): LK341_08315 [URL23270.1]; LK341_12195 (LacG) [URL23983.1]
GH13 (2): LK341_02450 [URL24589.1]; LK341_07325 (TreC) [URL23089.1]
GH32 (1): LK341_12995 [URL24123.1]
GH73 (3): LK341_04695 [URL25016.1]; LK341_09855 [URL23550.1]; LK341_01155 [URL24346.1]
GH170 (1): LK341_08650 [URL23334.1]
GHnc (4): LK341_12695 (SceD) [URL24069.1]; LK341_09090 [URL23413.1]; LK341_00075 [URL24184.1]; LK341_10280 (IsaA) [URL23624.1]
GT2 (4): LK341_06310 [URL25320.1]; LK341_05990 [URL25258.1]; LK341_09725 (PgaC) [URL23526.1]; LK341_08350 (TarS) [URL23277.1]
GT4 (7): LK341_02690 (BshA) [URL24635.1]; LK341_09835 (GtfA) [URL23546.1]; LK341_06770 [URL23005.1]; LK341_08805 [URL23361.1]; LK341_08950 [URL23386.1]; LK341_06765 [URL23004.1]; LK341_04785 [URL25032.1]
GT8 (1): LK341_09840 (GtfB) [URL23547.1]
GT26 (1): LK341_06330 [URL25323.1]
GT28 (2): LK341_02885 [URL24670.1]; LK341_04895 [URL25049.1]
GT51 (3): LK341_01375 [URL24386.1]; LK341_00475 (SgtB) [URL24260.1]; LK341_02730 [URL24642.1]
GT119 (2): LK341_12750 [URL24080.1]; LK341_04400 (FtsW) [URL24958.1]
GTnc (1): LK341_08825 [URL23365.1]
PL8 (1): LK341_12115 [URL23968.1]
CE4 (1): LK341_09715 (IcaB) [URL23524.1]
CE9 (1): LK341_06005 (NagA) [URL25261.1]
CBM50 (3): LK341_05730 [URL25208.1]; LK341_02580 (EbpS) [URL24614.1]; LK341_09045 [URL23405.1]
CBM50+CBM50 (1): LK341_06185 [URL25295.1]
CBM50+CBM50+CBM50 (1): LK341_07380 (AaA) [URL23099.1]

Name of this entry: Staphylococcus argenteus RIVM_M020832.